Sulfoquinovose metabolism - Glycocaulis alkaliphilus
KEGG pathway gak00566
Organism: Glycocaulis alkaliphilus (Prokaryotes > Bacteria > Alphaproteobacteria > Glycocaulis)
Projected from a reference pathway through KEGG orthologs, so not all of it need apply to this organism.
Only part of this genome's gene assignments is listed here.

[Reactions]
(2R)-3-Sulfolactate <=> 3-Sulfopyruvate. (2R)-3-Sulfolactate + NAD+ <=> 3-Sulfopyruvate + NADH + H+ (R07136, EC 1.1.1.37). Catalysed by malate dehydrogenase: X907_0024.
